One subsystem of 2211183.3 (emmamglass/ProbioticsAndWomensHealth), a genome-scale metabolic model of Evtepia gabavorous: 9 reactions and 9 genes.
The model file names no subsystems; reactions are grouped by the subsystem or pathway that their identifiers have in BiGG, VMH, KEGG or MetaCyc, so a group may be only a fragment of its pathway.
The model names genes by KEGG entries, such as lzh:D1B17_12095. These are probably homologs, not this organism's own genes.

1. ATP:D-mannose 6-phosphotransferase, EC 2.7.1.1, 2.7.1.7
   D-Mannose + ATP <=> D-mannose-6-phosphate + ADP + H+  (cytosol)
   Genes: ibu:IB211_02287c

2. Protein-N(pai)-phosphohistidine:sugar N(pai)-phosphotransferase, EC 2.7.1.69
   beta-D-Mannose + Protein N-pros-phosphohistidine <=> Protein histidine + D-mannose-6-phosphate  (cytosol)
   Genes: lzh:D1B17_12095

3. D-Fructose 1-phosphate D-glyceraldehyde-3-phosphate-lyase, EC 4.1.2.13
   D-fructose-1-phosphate <=> D-Glyceraldehyde + Glycerone-phosphate  (cytosol)
   Genes: hsd:SD1D_0426

4. L-Fuculose-1-Phosphate Lactaldehyde-Lyase, EC 4.1.2.17
   L-Fuculose1-phosphate <=> L-Lactaldehyde + Glycerone-phosphate  (cytosol)
   Genes: bon:A361_05135

5. D-Allose-6-Phosphate Aldose-Ketose-Isomerase, EC 5.3.1.-
   D-Allose 6-phosphate <=> Allulose 6-phosphate  (cytosol)
   Genes: ibu:IB211_02941

6. D-Glucitol:NAD+ 2-oxidoreductase, EC 1.1.1.124, 1.1.1.138, 1.1.1.14
   Sorbitol + NAD <=> NADH + H+ + D-Fructose  (cytosol)
   Genes: dov:DSCO28_04790

7. ATP:D-fructose 6-phosphotransferase, EC 2.7.1.1, 2.7.1.4
   ATP + D-Fructose <=> ADP + H+ + 6-O-phosphonato-beta-D-fructofuranose  (cytosol)
   Genes: ibu:IB211_02287c

8. Diphosphate:Beta-D-Fructose-6-Phosphate 1-Phosphotransferase, EC 2.7.1.90
   PPi + 6-O-phosphonato-beta-D-fructofuranose <=> Phosphate + H+ + 1,6-di-O-phosphonato-beta-D-fructofuranose  (cytosol)
   Genes: ibu:IB211_01812

9. Mannose-1-Phosphate Guanylyltransferase, EC 2.7.7.13
   D-Mannose1-phosphate + GTP => PPi + GDP-mannose  (cytosol)
   Genes: rox:BV494_19905 or ful:C4N20_04100

Subsystem: Fructose and mannose metabolism